Fatty acid synthesis in Streptococcus mutans ERR2221174
Subsystem of AGORA2 Streptococcus mutans ERR2221174, a genome-scale metabolic model of Streptococcus mutans ERR2221174, version 2.01. It holds 103 reactions and 4 genes.

reaction | equation | compartment | EC | gene rule | PMID
3OAS10M11: 10-methyl-undecanoyl-ACPmalonyl-[acyl-carrier-protein] C-acyltransferase (decarboxylating) | 10-methyl-undecanoyl-ACP + H+ + Malonyl-[acyl-carrier protein] => 12-methyl-3-oxo-tridecanoyl-ACP + acyl carrier protein + CO2 | cytosol | 2.3.1.41 | ERR2221174.contigs.RAST.CDS.362 and ERR2221174.contigs.RAST.CDS.357 | -
3OAR12M13: 12-methyl-3-oxo-tridecanoyl-ACPNADP+ oxidoreductase | 12-methyl-3-oxo-tridecanoyl-ACP + H+ + NADPH <=> 12-methyl-3-hydroxy-tridecanoyl-ACP + NADP+ | cytosol | 1.1.1.100 | ERR2221174.contigs.RAST.CDS.361 | -
3OAS12M13: 12-methyl-tridecanoyl-ACPmalonyl-[acyl-carrier-protein] C-acyltransferase (decarboxylating) | 12-methyl-tridecanoyl-ACP + H+ + Malonyl-[acyl-carrier protein] => 14-methyl-3-oxo-pentadecanoyl-ACP + acyl carrier protein + CO2 | cytosol | 2.3.1.41 | ERR2221174.contigs.RAST.CDS.362 and ERR2221174.contigs.RAST.CDS.357 | -
3OAR14M15: 14-methyl-3-oxo-pentadecanoyl-ACPNADP+ oxidoreductase | 14-methyl-3-oxo-pentadecanoyl-ACP + H+ + NADPH <=> 14-methyl-3-hydroxy-pentadecanoyl-ACP + NADP+ | cytosol | 1.1.1.100 | ERR2221174.contigs.RAST.CDS.361 | -
3OAS2M3: 2-methylpropionyl-ACPmalonyl-[acyl-carrier-protein] C-acyltransferase (decarboxylating) | 2-methylpropionyl-ACP,isobutyryl-ACP + H+ + Malonyl-[acyl-carrier protein] => 4-methyl-3-oxo-pentanoyl-ACP + acyl carrier protein + CO2 | cytosol | 2.3.1.41 | ERR2221174.contigs.RAST.CDS.362 and ERR2221174.contigs.RAST.CDS.357 | -
3OAR4M5: 4-methyl-3-oxo-pentanoyl-ACPNADP+ oxidoreductase | 4-methyl-3-oxo-pentanoyl-ACP + H+ + NADPH <=> 4-methyl-3-hydroxy-pentanoyl-ACP + NADP+ | cytosol | 1.1.1.100 | ERR2221174.contigs.RAST.CDS.361 | -
3OAS3M4: 3-methylbutanoyl-ACPmalonyl-[acyl-carrier-protein] C-acyltransferase (decarboxylating) | 3-methylbutanoyl-ACP,isovaleryl-ACP + H+ + Malonyl-[acyl-carrier protein] => 5-methyl-3-oxo-hexanoyl-ACP + acyl carrier protein + CO2 | cytosol | 2.3.1.41 | ERR2221174.contigs.RAST.CDS.357 and ERR2221174.contigs.RAST.CDS.362 | -
3OAR5M6: 5-methyl-3-oxo-hexanoyl-ACPNADP+ oxidoreductase | 5-methyl-3-oxo-hexanoyl-ACP + H+ + NADPH <=> 5-methyl-3-hydroxy-hexanoyl-ACP + NADP+ | cytosol | 1.1.1.100 | ERR2221174.contigs.RAST.CDS.361 | -
3HAD5M6: 5-methyl-3-hydroxy-hexanoyl-ACP hydro-lyase | 5-methyl-3-hydroxy-hexanoyl-ACP => 5-methyl-trans-hex-2-enoyl-ACP + H2O | cytosol | 4.2.1.59 | - | -
EAR5M6x: 5-methyl-trans-hex-2-enoyl-ACPNAD+ oxidoreductase (A-specific) | 5-methyl-trans-hex-2-enoyl-ACP + H+ + NADH => 5-methyl-hexanoyl-ACP + NAD+ | cytosol | 1.3.1.9 | - | -
3OAS5M6: 5-methyl-hexanoyl-ACPmalonyl-[acyl-carrier-protein] C-acyltransferase (decarboxylating) | 5-methyl-hexanoyl-ACP + H+ + Malonyl-[acyl-carrier protein] => 7-methyl-3-oxo-octanoyl-ACP + acyl carrier protein + CO2 | cytosol | 2.3.1.41 | ERR2221174.contigs.RAST.CDS.362 and ERR2221174.contigs.RAST.CDS.357 | -
3OAR7M8: 7-methyl-3-oxo-octanoyl-ACPNADP+ oxidoreductase | 7-methyl-3-oxo-octanoyl-ACP + H+ + NADPH <=> 7-methyl-3-hydroxy-octanoyl-ACP + NADP+ | cytosol | 1.1.1.100 | ERR2221174.contigs.RAST.CDS.361 | -
3HAD7M8: 7-methyl-3-hydroxy-octanoyl-ACP hydro-lyase | 7-methyl-3-hydroxy-octanoyl-ACP => 7-methyl-trans-oct-2-enoyl-ACP + H2O | cytosol | 4.2.1.59 | - | -
EAR7M8x: 7-methyl-trans-oct-2-enoyl-ACPNAD+ oxidoreductase (A-specific) | 7-methyl-trans-oct-2-enoyl-ACP + H+ + NADH => 7-methyl-octanoyl-ACP + NAD+ | cytosol | 1.3.1.9 | - | -
3OAS7M8: 7-methyl-octanoyl-ACPmalonyl-[acyl-carrier-protein] C-acyltransferase (decarboxylating) | 7-methyl-octanoyl-ACP + H+ + Malonyl-[acyl-carrier protein] => 9-methyl-3-oxo-decanoyl-ACP + acyl carrier protein + CO2 | cytosol | 2.3.1.41 | ERR2221174.contigs.RAST.CDS.362 and ERR2221174.contigs.RAST.CDS.357 | -
3OAR9M10: 9-methyl-3-oxo-decanoyl-ACPNADP+ oxidoreductase | 9-methyl-3-oxo-decanoyl-ACP + H+ + NADPH <=> 9-methyl-3-hydroxy-decanoyl-ACP + NADP+ | cytosol | 1.1.1.100 | ERR2221174.contigs.RAST.CDS.361 | -
3HAD9M10: 9-methyl-3-hydroxy-decanoyl-ACP hydro-lyase | 9-methyl-3-hydroxy-decanoyl-ACP => 9-methyl-trans-dec-2-enoyl-ACP + H2O | cytosol | 4.2.1.59 | - | -
EAR9M10x: 9-methyl-trans-dec-2-enoyl-ACPNAD+ oxidoreductase (A-specific) | 9-methyl-trans-dec-2-enoyl-ACP + H+ + NADH => 9-methyl-decanoyl-ACP + NAD+ | cytosol | 1.3.1.9 | - | -
3OAS9M10: 9-methyl-decanoyl-ACPmalonyl-[acyl-carrier-protein] C-acyltransferase (decarboxylating) | 9-methyl-decanoyl-ACP + H+ + Malonyl-[acyl-carrier protein] => 11-methyl-3-oxo-dodecanoyl-ACP + acyl carrier protein + CO2 | cytosol | 2.3.1.41 | ERR2221174.contigs.RAST.CDS.362 and ERR2221174.contigs.RAST.CDS.357 | -
3OAR11M12: 11-methyl-3-oxo-dodecanoyl-ACPNADP+ oxidoreductase | 11-methyl-3-oxo-dodecanoyl-ACP + H+ + NADPH <=> 11-methyl-3-hydroxy-dodecanoyl-ACP + NADP+ | cytosol | 1.1.1.100 | ERR2221174.contigs.RAST.CDS.361 | -
3HAD11M12: 11-methyl-3-hydroxy-dodecanoyl-ACP hydro-lyase | 11-methyl-3-hydroxy-dodecanoyl-ACP => 11-methyl-trans-dodec-2-enoyl-ACP + H2O | cytosol | 4.2.1.59 | - | -
EAR11M12x: 11-methyl-trans-dodec-2-enoyl-ACPNAD+ oxidoreductase (A-specific) | 11-methyl-trans-dodec-2-enoyl-ACP + H+ + NADH => 11-methyl-dodecanoyl-ACP + NAD+ | cytosol | 1.3.1.9 | - | -
3OAS11M12: 11-methyl-dodecanoyl-ACPmalonyl-[acyl-carrier-protein] C-acyltransferase (decarboxylating) | 11-methyl-dodecanoyl-ACP + H+ + Malonyl-[acyl-carrier protein] => 13-methyl-3-oxo-tetra-decanoyl-ACP + acyl carrier protein + CO2 | cytosol | 2.3.1.41 | ERR2221174.contigs.RAST.CDS.357 and ERR2221174.contigs.RAST.CDS.362 | -
3OAR13M14: 13-methyl-3-oxo-tetra-decanoyl-ACPNADP+ oxidoreductase | 13-methyl-3-oxo-tetra-decanoyl-ACP + H+ + NADPH <=> 13-methyl-3-hydroxy-tetra-decanoyl-ACP + NADP+ | cytosol | 1.1.1.100 | ERR2221174.contigs.RAST.CDS.361 | -
3HAD13M14: 13-methyl-3-hydroxy-tetra-decanoyl-ACP hydro-lyase | 13-methyl-3-hydroxy-tetra-decanoyl-ACP => 13-methyl-trans-tetra-dec-2-enoyl-ACP + H2O | cytosol | 4.2.1.59 | - | -
EAR13M14x: 13-methyl-trans-tetra-dec-2-enoyl-ACPNAD+ oxidoreductase (A-specific) | 13-methyl-trans-tetra-dec-2-enoyl-ACP + H+ + NADH => 13-methyl-tetra-decanoyl-ACP + NAD+ | cytosol | 1.3.1.9 | - | -
3OAS13M14: 13-methyl-tetra-decanoyl-ACPmalonyl-[acyl-carrier-protein] C-acyltransferase (decarboxylating) | 13-methyl-tetra-decanoyl-ACP + H+ + Malonyl-[acyl-carrier protein] => 15-methyl-3-oxo-hexa-decanoyl-ACP + acyl carrier protein + CO2 | cytosol | 2.3.1.41 | ERR2221174.contigs.RAST.CDS.362 and ERR2221174.contigs.RAST.CDS.357 | -
3OAR15M16: 15-methyl-3-oxo-hexa-decanoyl-ACPNADP+ oxidoreductase | 15-methyl-3-oxo-hexa-decanoyl-ACP + H+ + NADPH <=> 15-methyl-3-hydroxy-hexa-decanoyl-ACP + NADP+ | cytosol | 1.1.1.100 | ERR2221174.contigs.RAST.CDS.361 | -
3HAD15M16: 15-methyl-3-hydroxy-hexa-decanoyl-ACP hydro-lyase | 15-methyl-3-hydroxy-hexa-decanoyl-ACP => 15-methyl-trans-hexa-dec-2-enoyl-ACP + H2O | cytosol | 4.2.1.59 | - | -
EAR15M16x: 15-methyl-trans-hexa-dec-2-enoyl-ACPNAD+ oxidoreductase (A-specific) | 15-methyl-trans-hexa-dec-2-enoyl-ACP + H+ + NADH => 15-methyl-hexa-decanoyl-ACP + NAD+ | cytosol | 1.3.1.9 | - | -
3OAS4M3O6: 4-methyl-3-oxo-hexanoyl-ACPmalonyl-[acyl-carrier-protein] C-acyltransferase (decarboxylating) | 2-methylbutanoyl-ACP,2-methylbutyryl-ACP + H+ + Malonyl-[acyl-carrier protein] => 4-methyl-3-oxo-hexanoyl-ACP + acyl carrier protein + CO2 | cytosol | 2.3.1.41 | ERR2221174.contigs.RAST.CDS.362 and ERR2221174.contigs.RAST.CDS.357 | -
3OAR4M6: 4-methyl-3-oxo-hexanoyl-ACPNADP+ oxidoreductase | 4-methyl-3-oxo-hexanoyl-ACP + H+ + NADPH <=> 4-methyl-3-hydroxy-hexanoyl-ACP + NADP+ | cytosol | 1.1.1.100 | ERR2221174.contigs.RAST.CDS.361 | -
3HAD4M6: 4-methyl-3-hydroxy-hexanoyl-ACP hydro-lyase | 4-methyl-3-hydroxy-hexanoyl-ACP => 4-methyl-trans-hex-2-enoyl-ACP + H2O | cytosol | 4.2.1.59 | - | -
EAR4M6x: 4-methyl-trans-hex-2-enoyl-ACPNAD+ oxidoreductase (A-specific) | 4-methyl-trans-hex-2-enoyl-ACP + H+ + NADH => 4-methyl-hexanoyl-ACP + NAD+ | cytosol | 1.3.1.9 | - | -
3OAS4M6: 4-methyl-hexanoyl-ACPmalonyl-[acyl-carrier-protein] C-acyltransferase (decarboxylating) | 4-methyl-hexanoyl-ACP + H+ + Malonyl-[acyl-carrier protein] => 6-methyl-3-oxo-octanoyl-ACP + acyl carrier protein + CO2 | cytosol | 2.3.1.41 | ERR2221174.contigs.RAST.CDS.357 and ERR2221174.contigs.RAST.CDS.362 | -
3OAR6M8: 6-methyl-3-oxo-octanoyl-ACPNADP+ oxidoreductase | 6-methyl-3-oxo-octanoyl-ACP + H+ + NADPH <=> 6-methyl-3-hydroxy-octanoyl-ACP + NADP+ | cytosol | 1.1.1.100 | ERR2221174.contigs.RAST.CDS.361 | -
3HAD6M8: 6-methyl-3-hydroxy-octanoyl-ACP hydro-lyase | 6-methyl-3-hydroxy-octanoyl-ACP => 6-methyl-trans-oct-2-enoyl-ACP + H2O | cytosol | 4.2.1.59 | - | -
EAR6M8x: 6-methyl-trans-oct-2-enoyl-ACPNAD+ oxidoreductase (A-specific) | 6-methyl-trans-oct-2-enoyl-ACP + H+ + NADH => 6-methyl-octanoyl-ACP + NAD+ | cytosol | 1.3.1.9 | - | -
3OAS6M8: 6-methyl-octanoyl-ACPmalonyl-[acyl-carrier-protein] C-acyltransferase (decarboxylating) | 6-methyl-octanoyl-ACP + H+ + Malonyl-[acyl-carrier protein] => 8-methyl-3-oxo-decanoyl-ACP + acyl carrier protein + CO2 | cytosol | 2.3.1.41 | ERR2221174.contigs.RAST.CDS.357 and ERR2221174.contigs.RAST.CDS.362 | -
3OAR8M10: 8-methyl-3-oxo-decanoyl-ACPNADP+ oxidoreductase | 8-methyl-3-oxo-decanoyl-ACP + H+ + NADPH <=> 8-methyl-3-hydroxy-decanoyl-ACP + NADP+ | cytosol | 1.1.1.100 | ERR2221174.contigs.RAST.CDS.361 | -
3HAD8M10: 8-methyl-3-hydroxy-decanoyl-ACP hydro-lyase | 8-methyl-3-hydroxy-decanoyl-ACP => 8-methyl-trans-dec-2-enoyl-ACP + H2O | cytosol | 4.2.1.59 | - | -
EAR8M10x: 8-methyl-trans-dec-2-enoyl-ACPNAD+ oxidoreductase (A-specific) | 8-methyl-trans-dec-2-enoyl-ACP + H+ + NADH => 8-methyl-decanoyl-ACP + NAD+ | cytosol | 1.3.1.9 | - | -
3OAS8M10: 8-methyl-decanoyl-ACPmalonyl-[acyl-carrier-protein] C-acyltransferase (decarboxylating) | 8-methyl-decanoyl-ACP + H+ + Malonyl-[acyl-carrier protein] => 10-methyl-3-oxo-dodecanoyl-ACP + acyl carrier protein + CO2 | cytosol | 2.3.1.41 | ERR2221174.contigs.RAST.CDS.357 and ERR2221174.contigs.RAST.CDS.362 | -
3OAR10M12: 10-methyl-3-oxo-dodecanoyl-ACPNADP+ oxidoreductase | 10-methyl-3-oxo-dodecanoyl-ACP + H+ + NADPH <=> 10-methyl-3-hydroxy-dodecanoyl-ACP + NADP+ | cytosol | 1.1.1.100 | ERR2221174.contigs.RAST.CDS.361 | -
3HAD10M12: 10-methyl-3-hydroxy-dodecanoyl-ACP hydro-lyase | 10-methyl-3-hydroxy-dodecanoyl-ACP => 10-methyl-trans-dodec-2-enoyl-ACP + H2O | cytosol | 4.2.1.59 | - | -
EAR10M12x: 10-methyl-trans-dodec-2-enoyl-ACPNAD+ oxidoreductase (A-specific) | 10-methyl-trans-dodec-2-enoyl-ACP + H+ + NADH => 10-methyl-dodecanoyl-ACP + NAD+ | cytosol | 1.3.1.9 | - | -
3OAS10M12: 10-methyl-dodecanoyl-ACPmalonyl-[acyl-carrier-protein] C-acyltransferase (decarboxylating) | 10-methyl-dodecanoyl-ACP + H+ + Malonyl-[acyl-carrier protein] => 12-methyl-3-oxo-tetra-decanoyl-ACP + acyl carrier protein + CO2 | cytosol | 2.3.1.41 | ERR2221174.contigs.RAST.CDS.362 and ERR2221174.contigs.RAST.CDS.357 | -
3OAR12M14: 12-methyl-3-oxo-tetra-decanoyl-ACPNADP+ oxidoreductase | 12-methyl-3-oxo-tetra-decanoyl-ACP + H+ + NADPH <=> 12-methyl-3-hydroxy-tetra-decanoyl-ACP + NADP+ | cytosol | 1.1.1.100 | ERR2221174.contigs.RAST.CDS.361 | -
3HAD12M14: 12-methyl-3-hydroxy-tetra-decanoyl-ACP hydro-lyase | 12-methyl-3-hydroxy-tetra-decanoyl-ACP => 12-methyl-trans-tetra-dec-2-enoyl-ACP + H2O | cytosol | 4.2.1.59 | - | -
EAR12M14x: 12-methyl-trans-tetra-dec-2-enoyl-ACPNAD+ oxidoreductase (A-specific) | 12-methyl-trans-tetra-dec-2-enoyl-ACP + H+ + NADH => 12-methyl-tetra-decanoyl-ACP + NAD+ | cytosol | 1.3.1.9 | - | -
3OAS12M14: 12-methyl-tetra-decanoyl-ACPmalonyl-[acyl-carrier-protein] C-acyltransferase (decarboxylating) | 12-methyl-tetra-decanoyl-ACP + H+ + Malonyl-[acyl-carrier protein] => 14-methyl-3-oxo-hexa-decanoyl-ACP + acyl carrier protein + CO2 | cytosol | 2.3.1.41 | ERR2221174.contigs.RAST.CDS.357 and ERR2221174.contigs.RAST.CDS.362 | -
3OAR14M16: 14-methyl-3-oxo-hexa-decanoyl-ACPNADP+ oxidoreductase | 14-methyl-3-oxo-hexa-decanoyl-ACP + H+ + NADPH <=> 14-methyl-3-hydroxy-hexa-decanoyl-ACP + NADP+ | cytosol | 1.1.1.100 | ERR2221174.contigs.RAST.CDS.361 | -
3HAD14M16: 14-methyl-3-hydroxy-hexa-decanoyl-ACP hydro-lyase | 14-methyl-3-hydroxy-hexa-decanoyl-ACP => 14-methyl-trans-hexa-dec-2-enoyl-ACP + H2O | cytosol | 4.2.1.59 | - | -
EAR14M16x: 14-methyl-trans-hexa-dec-2-enoyl-ACPNAD+ oxidoreductase (A-specific) | 14-methyl-trans-hexa-dec-2-enoyl-ACP + H+ + NADH => 14-methyl-hexa-decanoyl-ACP + NAD+ | cytosol | 1.3.1.9 | - | -
3OAS4M5: 4-methyl-pentanoyl-ACPmalonyl-[acyl-carrier-protein] C-acyltransferase (decarboxylating) | 4-methyl-pentanoyl-ACP + H+ + Malonyl-[acyl-carrier protein] => 6-methyl-3-oxo-heptanoyl-ACP + acyl carrier protein + CO2 | cytosol | 2.3.1.41 | ERR2221174.contigs.RAST.CDS.362 and ERR2221174.contigs.RAST.CDS.357 | -
3OAR6M7: 6-methyl-3-oxo-heptanoyl-ACPNADP+ oxidoreductase | 6-methyl-3-oxo-heptanoyl-ACP + H+ + NADPH <=> 6-methyl-3-hydroxy-heptanoyl-ACP + NADP+ | cytosol | 1.1.1.100 | ERR2221174.contigs.RAST.CDS.361 | -
3OAS6M7: 6-methyl-heptanoyl-ACPmalonyl-[acyl-carrier-protein] C-acyltransferase (decarboxylating) | 6-methyl-heptanoyl-ACP + H+ + Malonyl-[acyl-carrier protein] => 8-methyl-3-oxo-nonanoyl-ACP + acyl carrier protein + CO2 | cytosol | 2.3.1.41 | ERR2221174.contigs.RAST.CDS.362 and ERR2221174.contigs.RAST.CDS.357 | -
3OAR8M9: 8-methyl-3-oxo-nonanoyl-ACPNADP+ oxidoreductase | 8-methyl-3-oxo-nonanoyl-ACP + H+ + NADPH <=> 8-methyl-3-hydroxy-nonanoyl-ACP + NADP+ | cytosol | 1.1.1.100 | ERR2221174.contigs.RAST.CDS.361 | -
3OAS8M9: 8-methyl-nonanoyl-ACPmalonyl-[acyl-carrier-protein] C-acyltransferase (decarboxylating) | 8-methyl-nonanoyl-ACP + H+ + Malonyl-[acyl-carrier protein] => 10-methyl-3-oxo-undecanoyl-ACP + acyl carrier protein + CO2 | cytosol | 2.3.1.41 | ERR2221174.contigs.RAST.CDS.362 and ERR2221174.contigs.RAST.CDS.357 | -
3OAR10M11: 10-methyl-3-oxo-undecanoyl-ACPNADP+ oxidoreductase | 10-methyl-3-oxo-undecanoyl-ACP + H+ + NADPH <=> 10-methyl-3-hydroxy-undecanoyl-ACP + NADP+ | cytosol | 1.1.1.100 | ERR2221174.contigs.RAST.CDS.361 | -
FACOAL140i: Fatty-Acid- Coenzyme A Ligase (Tetradecanoate) | ATP + CoA + tetradecanoate (n-C14:0) => AMP + Diphosphate + Tetradecanoyl-CoA (n-C14:0CoA) | cytosol | 6.2.1.3 | ERR2221174.contigs.RAST.CDS.273 | -
FACOAL160i: C160 Fatty Acid Activation | ATP + CoA + Hexadecanoate (n-C16:0) => AMP + Palmitoyl-CoA (n-C16:0CoA) + Diphosphate | cytosol | 6.2.1.3 | ERR2221174.contigs.RAST.CDS.273 | -
FACOAL161: Fatty-Acid- Coenzyme A Ligase (Hexadecenoate) | ATP + CoA + Hexadecenoate (n-C16:1) <=> AMP + Hexadecenoyl-CoA (n-C16:1CoA) + Diphosphate | cytosol | - | ERR2221174.contigs.RAST.CDS.273 | -
FACOAL180i: C180 Fatty Acid Activation | ATP + CoA + octadecanoate (n-C18:0) => AMP + Diphosphate + Stearoyl-CoA (n-C18:0CoA) | cytosol | 6.2.1.3 | ERR2221174.contigs.RAST.CDS.273 | -
FACOAL181i: C181 Fatty Acid Activation | ATP + CoA + octadecenoate (n-C18:1) => AMP + Octadecenoyl-CoA (n-C18:1CoA) + Diphosphate | cytosol | 6.2.1.3 | ERR2221174.contigs.RAST.CDS.273 | -
FACOALAI15: fatty-acid--CoA ligase (ANTEISO15) | ATP + CoA + Fatty acid (Anteiso-C15:0) <=> fa4coa,Anteiso-C15:0 CoA Anteisopentadecanoyl-CoA + AMP + Diphosphate | cytosol | 6.2.1.3 | ERR2221174.contigs.RAST.CDS.273 | -
FACOALAI17: fatty-acid--CoA ligase (ANTEISO17) | ATP + CoA + Fatty acid (Anteiso-C17:0) <=> fa12coa,Anteiso-C17:0 CoA Anteisoheptadecanoyl-CoA + AMP + Diphosphate | cytosol | 6.2.1.3 | ERR2221174.contigs.RAST.CDS.273 | -
FACOALI14: fatty-acid--CoA ligase (ISO14) | ATP + CoA + Fatty acid (Iso-C14:0) <=> AMP + fa1coa,Iso-C14:0 CoA Isotetradecanoyl-CoA + Diphosphate | cytosol | 6.2.1.3 | ERR2221174.contigs.RAST.CDS.273 | -
FACOALI15: fatty-acid--CoA ligase (ISO15) | ATP + CoA + Fatty acid (Iso-C15:0) <=> AMP + fa3coa,Iso-C15:0 CoA Isopentadecanoyl-CoA + Diphosphate | cytosol | 6.2.1.3 | ERR2221174.contigs.RAST.CDS.273 | -
FACOALI16: fatty-acid--CoA ligase (ISO16) | ATP + CoA + Fatty acid (iso-C16:0) <=> AMP + fa6coa,Iso-C16:0 CoA Isohexadecanoyl-CoA + Diphosphate | cytosol | 6.2.1.3 | ERR2221174.contigs.RAST.CDS.273 | -
FACOALI17: fatty-acid--CoA ligase (ISO17) | ATP + CoA + Fatty acid (Iso-C17:0) <=> AMP + fa11coa, Iso-C17:0 CoA Isoheptadecanoyl-CoA + Diphosphate | cytosol | 6.2.1.3 | ERR2221174.contigs.RAST.CDS.273 | -
KAS14: beta-ketoacyl-ACP synthase | Acetyl-ACP + H+ + Malonyl-[acyl-carrier protein] => acyl carrier protein + Acetoacetyl-ACP + CO2 | cytosol | 2.3.1.41 | ERR2221174.contigs.RAST.CDS.362 and ERR2221174.contigs.RAST.CDS.357 | -
3OAR40: 3-oxoacyl-[acyl-carrier-protein] reductase (n-C4:0) | Acetoacetyl-ACP + H+ + NADPH <=> (3R)-3-Hydroxyacyl-[acyl-carrier protein] + NADP+ | cytosol | 1.1.1.100 | ERR2221174.contigs.RAST.CDS.361 | -
3HAD40: 3-hydroxyacyl-[acyl-carrier-protein] dehydratase (n-C4:0) | (3R)-3-Hydroxyacyl-[acyl-carrier protein] => But-2-enoyl-[acyl-carrier protein] + H2O | cytosol | 4.2.1.59 | - | -
EAR40x: enoyl-[acyl-carrier-protein] reductase (NADH) (n-C4:0) | But-2-enoyl-[acyl-carrier protein] + H+ + NADH => Butyryl-ACP (n-C4:0ACP) + NAD+ | cytosol | 1.3.1.9 | - | -
3OAS60: 3-oxoacyl-[acyl-carrier-protein] synthase (n-C6:0) | Butyryl-ACP (n-C4:0ACP) + H+ + Malonyl-[acyl-carrier protein] => 3-Oxohexanoyl-[acyl-carrier protein] + acyl carrier protein + CO2 | cytosol | 2.3.1.41 | ERR2221174.contigs.RAST.CDS.357 and ERR2221174.contigs.RAST.CDS.362 | -
3OAR60: 3-oxoacyl-[acyl-carrier-protein] reductase (n-C6:0) | 3-Oxohexanoyl-[acyl-carrier protein] + H+ + NADPH <=> (R)-3-Hydroxyhexanoyl-[acyl-carrier protein] + NADP+ | cytosol | 1.1.1.100 | ERR2221174.contigs.RAST.CDS.361 | -
3HAD60: 3-hydroxyacyl-[acyl-carrier-protein] dehydratase (n-C6:0) | (R)-3-Hydroxyhexanoyl-[acyl-carrier protein] => H2O + trans-Hex-2-enoyl-[acyl-carrier protein] | cytosol | 4.2.1.59 | - | -
EAR60x: enoyl-[acyl-carrier-protein] reductase (NADH) (n-C6:0) | H+ + NADH + trans-Hex-2-enoyl-[acyl-carrier protein] => Hexanoyl-ACP (n-C6:0ACP) + NAD+ | cytosol | 1.3.1.9 | - | -
3OAS80: 3-oxoacyl-[acyl-carrier-protein] synthase (n-C8:0) | H+ + Hexanoyl-ACP (n-C6:0ACP) + Malonyl-[acyl-carrier protein] => 3-Oxooctanoyl-[acyl-carrier protein] + acyl carrier protein + CO2 | cytosol | 2.3.1.41 | ERR2221174.contigs.RAST.CDS.362 and ERR2221174.contigs.RAST.CDS.357 | -
3OAR80: 3-oxoacyl-[acyl-carrier-protein] reductase (n-C8:0) | 3-Oxooctanoyl-[acyl-carrier protein] + H+ + NADPH <=> (R)-3-Hydroxyoctanoyl-[acyl-carrier protein] + NADP+ | cytosol | 1.1.1.100 | ERR2221174.contigs.RAST.CDS.361 | -
3HAD80: 3-hydroxyacyl-[acyl-carrier-protein] dehydratase (n-C8:0) | (R)-3-Hydroxyoctanoyl-[acyl-carrier protein] => H2O + trans-Oct-2-enoyl-[acyl-carrier protein] | cytosol | 4.2.1.59 | - | -
EAR80x: enoyl-[acyl-carrier-protein] reductase (NADH) (n-C8:0) | H+ + NADH + trans-Oct-2-enoyl-[acyl-carrier protein] => NAD+ + Octanoyl-ACP (n-C8:0ACP) | cytosol | 1.3.1.9 | - | -
3OAS100: 3-oxoacyl-[acyl-carrier-protein] synthase (n-C10:0) | H+ + Malonyl-[acyl-carrier protein] + Octanoyl-ACP (n-C8:0ACP) => 3-Oxodecanoyl-[acyl-carrier protein] + acyl carrier protein + CO2 | cytosol | 2.3.1.41 | ERR2221174.contigs.RAST.CDS.362 and ERR2221174.contigs.RAST.CDS.357 | -
3OAR100: 3-oxoacyl-[acyl-carrier-protein] reductase (n-C10:0) | 3-Oxodecanoyl-[acyl-carrier protein] + H+ + NADPH <=> (R)-3-Hydroxydecanoyl-[acyl-carrier protein] + NADP+ | cytosol | 1.1.1.100 | ERR2221174.contigs.RAST.CDS.361 | -
3HAD100: 3-hydroxyacyl-[acyl-carrier-protein] dehydratase (n-C10:0) | (R)-3-Hydroxydecanoyl-[acyl-carrier protein] => H2O + trans-Dec-2-enoyl-[acyl-carrier protein] | cytosol | 4.2.1.59 | - | -
EAR100x: enoyl-[acyl-carrier-protein] reductase (NADH) (n-C10:0) | H+ + NADH + trans-Dec-2-enoyl-[acyl-carrier protein] => Decanoyl-ACP (n-C10:0ACP) + NAD+ | cytosol | 1.3.1.9 | - | -
3OAS120: 3-oxoacyl-[acyl-carrier-protein] synthase (n-C12:0) | Decanoyl-ACP (n-C10:0ACP) + H+ + Malonyl-[acyl-carrier protein] => 3-Oxododecanoyl-[acyl-carrier protein] + acyl carrier protein + CO2 | cytosol | 2.3.1.41 | ERR2221174.contigs.RAST.CDS.362 and ERR2221174.contigs.RAST.CDS.357 | -
3OAR120: 3-oxoacyl-[acyl-carrier-protein] reductase (n-C12:0) | 3-Oxododecanoyl-[acyl-carrier protein] + H+ + NADPH <=> (R)-3-Hydroxydodecanoyl-[acyl-carrier protein] + NADP+ | cytosol | 1.1.1.100 | ERR2221174.contigs.RAST.CDS.361 | -
3HAD120: 3-hydroxyacyl-[acyl-carrier-protein] dehydratase (n-C12:0) | (R)-3-Hydroxydodecanoyl-[acyl-carrier protein] => H2O + trans-Dodec-2-enoyl-[acyl-carrier protein] | cytosol | 4.2.1.59 | - | -
EAR120x: enoyl-[acyl-carrier-protein] reductase (NADH) (n-C12:0) | H+ + NADH + trans-Dodec-2-enoyl-[acyl-carrier protein] => Dodecanoyl-ACP (n-C12:0ACP) + NAD+ | cytosol | 1.3.1.9 | - | -
3OAS140: 3-oxoacyl-[acyl-carrier-protein] synthase (n-C14:0) | Dodecanoyl-ACP (n-C12:0ACP) + H+ + Malonyl-[acyl-carrier protein] => 3-Oxotetradecanoyl-[acyl-carrier protein] + acyl carrier protein + CO2 | cytosol | 2.3.1.41 | ERR2221174.contigs.RAST.CDS.362 and ERR2221174.contigs.RAST.CDS.357 | -
3OAR140: 3-oxoacyl-[acyl-carrier-protein] reductase (n-C14:0) | 3-Oxotetradecanoyl-[acyl-carrier protein] + H+ + NADPH <=> (R)-3-Hydroxytetradecanoyl-[acyl-carrier protein] + NADP+ | cytosol | 1.1.1.100 | ERR2221174.contigs.RAST.CDS.361 | -
3HAD140: 3-hydroxyacyl-[acyl-carrier-protein] dehydratase (n-C14:0) | (R)-3-Hydroxytetradecanoyl-[acyl-carrier protein] => H2O + trans-Tetradec-2-enoyl-[acyl-carrier protein] | cytosol | 4.2.1.59 | - | -
EAR140x: enoyl-[acyl-carrier-protein] reductase (NADH) (n-C14:0) | H+ + NADH + trans-Tetradec-2-enoyl-[acyl-carrier protein] => Myristoyl-ACP (n-C14:0ACP) + NAD+ | cytosol | 1.3.1.9 | - | -
3OAS160: 3-oxoacyl-[acyl-carrier-protein] synthase (n-C16:0) | H+ + Malonyl-[acyl-carrier protein] + Myristoyl-ACP (n-C14:0ACP) => 3-Oxohexadecanoyl-[acyl-carrier protein] + acyl carrier protein + CO2 | cytosol | 2.3.1.41 | ERR2221174.contigs.RAST.CDS.357 and ERR2221174.contigs.RAST.CDS.362 | -
3OAR160: 3-oxoacyl-[acyl-carrier-protein] reductase (n-C16:0) | 3-Oxohexadecanoyl-[acyl-carrier protein] + H+ + NADPH <=> R-3-hydroxypalmitoyl-[acyl-carrier protein] + NADP+ | cytosol | 1.1.1.100 | ERR2221174.contigs.RAST.CDS.361 | -
3HAD160: 3-hydroxyacyl-[acyl-carrier-protein] dehydratase (n-C16:0) | R-3-hydroxypalmitoyl-[acyl-carrier protein] => H2O + trans-Hexadec-2-enoyl-[acyl-carrier protein] | cytosol | 4.2.1.59 | - | -
EAR160x: enoyl-[acyl-carrier-protein] reductase (NADH) (n-C16:0) | H+ + NADH + trans-Hexadec-2-enoyl-[acyl-carrier protein] => NAD+ + Palmitoyl-ACP (n-C16:0ACP) | cytosol | 1.3.1.9 | - | -
3OAS180: 3-oxoacyl-[acyl-carrier-protein] synthase (n-C18:0) | H+ + Malonyl-[acyl-carrier protein] + Palmitoyl-ACP (n-C16:0ACP) => 3-Oxooctadecanoyl-[acyl-carrier protein] + acyl carrier protein + CO2 | cytosol | 2.3.1.41 | ERR2221174.contigs.RAST.CDS.362 and ERR2221174.contigs.RAST.CDS.357 | -
3OAR180: 3-oxoacyl-[acyl-carrier-protein] reductase (n-C18:0) | 3-Oxooctadecanoyl-[acyl-carrier protein] + H+ + NADPH <=> (R)-3-Hydroxyoctadecanoyl-[acyl-carrier protein] + NADP+ | cytosol | 1.1.1.100 | ERR2221174.contigs.RAST.CDS.361 | -
3HAD180: 3-hydroxyacyl-[acyl-carrier-protein] dehydratase (n-C18:0) | (R)-3-Hydroxyoctadecanoyl-[acyl-carrier protein] => H2O + trans-octadec-2-enoyl-[acyl-carrier protein] | cytosol | 4.2.1.59 | - | -
EAR180x: enoyl-[acyl-carrier-protein] reductase (NADH) (n-C18:0) | H+ + NADH + trans-octadec-2-enoyl-[acyl-carrier protein] => NAD+ + Octadecanoyl-ACP (n-C18:0ACP) | cytosol | 1.3.1.9 | - | -